L-cysteine biosynthesis in Gouania willdenowi

Class: Amino-acid biosynthesis. Proteins placed by automatic annotation (unreviewed entries).

Sub-pathway: L-cysteine from L-homocysteine and L-serine
Step 1 of 2: cystathionine beta-synthase (EC 4.2.1.22). Genes: cbsa (A0A8C5GCJ9)
  L-homocysteine + L-serine = L,L-cystathionine + H2O [RHEA:10112]
Step 2 of 2: cystathionine gamma-lyase (EC 4.4.1.1); homocysteine desulfhydrase (EC 4.4.1.2). Genes: cth (A0A8C5D1K0)
  L,L-cystathionine + H2O = 2-oxobutanoate + L-cysteine + NH4(+) [RHEA:14005]
  L-homocysteine + H2O = 2-oxobutanoate + hydrogen sulfide + NH4(+) + H(+) [RHEA:14501]
  L-homoserine = 2-oxobutanoate + NH4(+) [RHEA:24923]
  L-cysteine + H2O = hydrogen sulfide + pyruvate + NH4(+) + H(+) [RHEA:24931]
  L-selenocystathionine + H2O = L-selenocysteine + 2-oxobutanoate + NH4(+) [RHEA:31151]
Step 2 of 2: cystathionine gamma-lyase (EC 4.4.1.1); homocysteine desulfhydrase (EC 4.4.1.2). Genes: cth (A0A8C5D3C6)
  L,L-cystathionine + H2O = 2-oxobutanoate + L-cysteine + NH4(+) [RHEA:14005]
  L-homocysteine + H2O = 2-oxobutanoate + hydrogen sulfide + NH4(+) + H(+) [RHEA:14501]
  L-cysteine + H2O = hydrogen sulfide + pyruvate + NH4(+) + H(+) [RHEA:24931]
  L-homoserine = 2-oxobutanoate + NH4(+) [RHEA:24923]
  L-selenocystathionine + H2O = L-selenocysteine + 2-oxobutanoate + NH4(+) [RHEA:31151]
Step 2 of 2: cystathionine gamma-lyase (EC 4.4.1.1); homocysteine desulfhydrase (EC 4.4.1.2). Genes: cth (A0A8C5D1M6)
  L,L-cystathionine + H2O = 2-oxobutanoate + L-cysteine + NH4(+) [RHEA:14005]
  L-homoserine = 2-oxobutanoate + NH4(+) [RHEA:24923]
  L-homocysteine + H2O = 2-oxobutanoate + hydrogen sulfide + NH4(+) + H(+) [RHEA:14501]
  L-cysteine + H2O = hydrogen sulfide + pyruvate + NH4(+) + H(+) [RHEA:24931]
  L-selenocystathionine + H2O = L-selenocysteine + 2-oxobutanoate + NH4(+) [RHEA:31151]
Step 2 of 2: cystathionine gamma-lyase (EC 4.4.1.1); homocysteine desulfhydrase (EC 4.4.1.2). Genes: cth (A0A8C5D6T9)
  L,L-cystathionine + H2O = 2-oxobutanoate + L-cysteine + NH4(+) [RHEA:14005]
  L-homoserine = 2-oxobutanoate + NH4(+) [RHEA:24923]
  L-cysteine + H2O = hydrogen sulfide + pyruvate + NH4(+) + H(+) [RHEA:24931]
  L-homocysteine + H2O = 2-oxobutanoate + hydrogen sulfide + NH4(+) + H(+) [RHEA:14501]
  L-selenocystathionine + H2O = L-selenocysteine + 2-oxobutanoate + NH4(+) [RHEA:31151]
Step 2 of 2: cystathionine gamma-lyase (EC 4.4.1.1); homocysteine desulfhydrase (EC 4.4.1.2). Genes: cth (A0A8C5D3I2)
  L,L-cystathionine + H2O = 2-oxobutanoate + L-cysteine + NH4(+) [RHEA:14005]
  L-cysteine + H2O = hydrogen sulfide + pyruvate + NH4(+) + H(+) [RHEA:24931]
  L-homocysteine + H2O = 2-oxobutanoate + hydrogen sulfide + NH4(+) + H(+) [RHEA:14501]
  L-homoserine = 2-oxobutanoate + NH4(+) [RHEA:24923]
  L-selenocystathionine + H2O = L-selenocysteine + 2-oxobutanoate + NH4(+) [RHEA:31151]
Step 2 of 2: cystathionine gamma-lyase (EC 4.4.1.1); homocysteine desulfhydrase (EC 4.4.1.2). Genes: cth (A0A8C5FY56)
  L,L-cystathionine + H2O = 2-oxobutanoate + L-cysteine + NH4(+) [RHEA:14005]
  L-cysteine + H2O = hydrogen sulfide + pyruvate + NH4(+) + H(+) [RHEA:24931]
  L-homoserine = 2-oxobutanoate + NH4(+) [RHEA:24923]
  L-homocysteine + H2O = 2-oxobutanoate + hydrogen sulfide + NH4(+) + H(+) [RHEA:14501]
  L-selenocystathionine + H2O = L-selenocysteine + 2-oxobutanoate + NH4(+) [RHEA:31151]
